Organism: Rosa multiflora
Source: RmultifloraCyc enzyme list, placed on PMN pathways by enzyme name (computationally predicted pathway/genome database)

Reaction steps:
1. D-glucopyranose 6-phosphate + NADP+ => 6-phospho D-glucono-1,5-lactone + NADPH + H+ (EC 1.1.1.49)
   enzyme: NADP+-dependent glucose-6-phosphate dehydrogenase, encoded by RMU_CO8509789.1_G000001, RMU_SSC0000482.1_G000002, RMU_SC0000260.1_G000016, RMU_SC0000384.1_G000003, RMU_SC0000441.1_G000126, RMU_SC0007150.1_G000005, RMU_SC0027141.1_G000001, RMU_SC0001935.1_G000013, RMU_SC0002438.1_G000019, RMU_SC0003417.1_G000025, RMU_SC0003649.1_G000038, RMU_SC0010349.1_G000001, RMU_SC0004269.1_G000001, RMU_SC0012016.1_G000005, RMU_SC0012385.1_G000002
2. 6-phospho D-glucono-1,5-lactone + H2O => H+ + D-gluconate 6-phosphate (EC 3.1.1.31)
   enzyme: 6-phosphogluconolactonase, encoded by RMU_SC0000110.1_G000044, RMU_SC0007538.1_G000007, RMU_CO8247065.1_G000001, RMU_SC0003885.1_G000015
3. D-gluconate 6-phosphate + NADP+ => D-ribulose 5-phosphate + CO2 + NADPH (EC 1.1.1.44)
   enzyme: 6-phosphogluconate dehydrogenase, decarboxylating, encoded by RMU_SC0000924.1_G000038, RMU_SC0025732.1_G000001, RMU_SC0001427.1_G000016, RMU_SC0001459.1_G000016, RMU_SC0007285.1_G000015, RMU_SC0028968.1_G000005, RMU_SC0002445.1_G000011, RMU_SC0008241.1_G000006

Genes (27): RMU_CO8509789.1_G000001, RMU_SSC0000482.1_G000002, RMU_SC0000260.1_G000016, RMU_SC0000384.1_G000003, RMU_SC0000441.1_G000126, RMU_SC0007150.1_G000005, RMU_SC0027141.1_G000001, RMU_SC0001935.1_G000013, RMU_SC0002438.1_G000019, RMU_SC0003417.1_G000025, RMU_SC0003649.1_G000038, RMU_SC0010349.1_G000001, RMU_SC0004269.1_G000001, RMU_SC0012016.1_G000005, RMU_SC0012385.1_G000002, RMU_SC0000110.1_G000044, RMU_SC0007538.1_G000007, RMU_CO8247065.1_G000001, RMU_SC0003885.1_G000015, RMU_SC0000924.1_G000038, RMU_SC0025732.1_G000001, RMU_SC0001427.1_G000016, RMU_SC0001459.1_G000016, RMU_SC0007285.1_G000015, RMU_SC0028968.1_G000005, RMU_SC0002445.1_G000011, RMU_SC0008241.1_G000006

Pathway name: pentose phosphate pathway (oxidative branch) I

Identifier: OXIDATIVEPENT-PWY
Pathway class: Pentose Phosphate Pathways
Part of: pentose phosphate pathway
Linked pathways: D-ribulose 5-phosphate -> pentose phosphate pathway (non-oxidative branch); D-gluconate 6-phosphate -> Entner-Doudoroff shunt
Evidence in the reference record: experimental

Summary (from the reference record of this pathway):
General Information: The pentose phosphate pathway is an alternative way of oxidizing glucose. This oxidation is coupled with NADPH synthesis. The pathway has two primary reaction sequences: the pentose phosphate pathway (oxidative branch) I and the pentose phosphate pathway (non-oxidative branch). In the former (the branch represented here), β-D-glucose 6-phosphate is oxidized to D-ribulose 5-phosphate; this step is the source of reducing equivalents for biosynthesis reactions in the shape of NADPH. The subsequent non-oxidative portion represents a series of transaldolase and transketolase reactions, in which D-ribulose 5-phosphate is converted into β-D-fructofuranose 6-phosphate and D-glyceraldehyde 3-phosphate. As a result this pathway is a source of reducing power and is also important for the conversion of hexoses to pentoses. This pathway is usually understood to be cytosolic. However, it was shown in spinach that the complete set of pentose phosphate pathway enzymes could be found in the chloroplasts of leaf cells, whereas only enzymes covering the first two steps of the pathway could be found in the cytosol [PMID 12228497].
